Organism: Allium sativum
Source: MapMan bin assignment (PLAZA 5.0)

Genes assigned to this bin (12):
Asa7G03297, Asa4G04279, Asa2G07010, Asa2G03705, Asa4G01514, Asa4G04299, Asa4G01515, Asa2G00909, Asa7G01734, Asa2G00911, Asa5G03600, Asa5G01655

MapMan bin: Nutrient uptake > metal homeostasis > iron > chelation-based strategy uptake > ferric cation-chelator transporter (YSL)
Identifier: 25.4.2.2.2
Parent bin: Nutrient uptake > metal homeostasis > iron > chelation-based strategy uptake
